Organism: Boechera stricta
Source: PlantRegMap
Method: promoter scan with the factor's binding motif, no further support

Genes with the motif in their promoter (484):
Bostr.7867s1419, Bostr.12659s0406, Bostr.15697s0350, Bostr.13158s0333, Bostr.19424s0420, Bostr.13671s0060, Bostr.0124s0161, Bostr.14419s0014, Bostr.24513s0132, Bostr.7867s0207, Bostr.25993s0257, Bostr.10273s0336, Bostr.7200s0176, Bostr.18351s0023, Bostr.8819s0115, Bostr.13553s0001, Bostr.18351s0061, Bostr.13208s0049, Bostr.23794s0584, Bostr.7867s0431, Bostr.19424s0866, Bostr.28625s0042, Bostr.27991s0159, Bostr.29827s0102, Bostr.5325s0031,
Bostr.26959s0168, Bostr.20129s0502, Bostr.25219s0039, Bostr.23794s0111, Bostr.7867s0871, Bostr.12645s0007, Bostr.15774s0253, Bostr.10040s0165, Bostr.6758s0084, Bostr.5022s0131, Bostr.25463s0173, Bostr.11793s0122, Bostr.13671s0200, Bostr.7128s0373, Bostr.10689s0003, Bostr.25219s0573, Bostr.26959s0324, Bostr.4824s0050, Bostr.0556s0775, Bostr.13158s0332, Bostr.9345s0021, Bostr.12863s0003, Bostr.7867s0757, Bostr.7867s0234, Bostr.13129s0431,
Bostr.24513s0105, Bostr.25463s0223, Bostr.19424s1149, Bostr.7128s0677, Bostr.3148s0133, Bostr.13671s0102, Bostr.14477s0001, Bostr.26833s0330, Bostr.25993s0219, Bostr.15697s0236, Bostr.10273s0172, Bostr.6864s0210, Bostr.9600s0048, Bostr.7867s1379, Bostr.2983s0169, Bostr.25542s0191, Bostr.15654s0019, Bostr.7128s0547, Bostr.15697s0056, Bostr.2618s0019, Bostr.20505s0120, Bostr.3148s0165, Bostr.10273s0278, Bostr.7200s0001, Bostr.0556s0107,
Bostr.6251s0056, Bostr.19424s1087, Bostr.20505s0119, Bostr.29223s0133, Bostr.13158s0344, Bostr.22157s0155, Bostr.5325s0098, Bostr.13671s0136, Bostr.0568s0449, Bostr.28625s0246, Bostr.0568s0065, Bostr.26833s0836, Bostr.0124s0016, Bostr.10273s0372, Bostr.14419s0023, Bostr.0568s0194, Bostr.22252s0302, Bostr.0568s0032, Bostr.15654s0097, Bostr.3148s0239, Bostr.10273s0449, Bostr.26527s0076, Bostr.7867s1257, Bostr.6864s0293, Bostr.0597s0071,
Bostr.0568s0224, Bostr.13208s0013, Bostr.3359s0030, Bostr.22157s0070, Bostr.25219s0120, Bostr.0556s0479, Bostr.7867s1432, Bostr.19424s0661, Bostr.10273s0150, Bostr.16335s0034, Bostr.29223s0003, Bostr.12659s0223, Bostr.13158s0155, Bostr.23794s0773, Bostr.0697s0010, Bostr.15774s0263, Bostr.25993s0220, Bostr.25993s0022, Bostr.7128s0679, Bostr.11568s0015, Bostr.25993s0206, Bostr.22157s0076, Bostr.12659s0288, Bostr.5022s0068, Bostr.13158s0304,
Bostr.19424s0024, Bostr.10040s0204, Bostr.24399s0026, Bostr.28625s0049, Bostr.7128s0156, Bostr.26833s0144, Bostr.0556s0456, Bostr.4824s0056, Bostr.15697s0075, Bostr.7903s0049, Bostr.18351s0402, Bostr.30275s0300, Bostr.10273s0291, Bostr.12722s0004, Bostr.4824s0073, Bostr.26833s0562, Bostr.19424s0988, Bostr.25219s0252, Bostr.6864s0109, Bostr.26833s0378, Bostr.30275s0159, Bostr.9600s0006, Bostr.7867s1506, Bostr.22157s0029, Bostr.7128s0537,
Bostr.20129s0302, Bostr.22157s0019, Bostr.0556s0050, Bostr.25463s0251, Bostr.7867s1086, Bostr.10040s0345, Bostr.19424s0997, Bostr.27991s0155, Bostr.20129s0023, Bostr.25542s0065, Bostr.19424s1079, Bostr.13158s0225, Bostr.2902s0196, Bostr.29514s0002, Bostr.12722s0002, Bostr.28625s0165, Bostr.7867s1625, Bostr.3288s0126, Bostr.28625s0202, Bostr.7903s0052, Bostr.15774s0282, Bostr.13129s0201, Bostr.8819s0143, Bostr.10689s0004, Bostr.22252s0156,
Bostr.7128s0650, Bostr.7128s0187, Bostr.20903s0113, Bostr.18473s0193, Bostr.25542s0043, Bostr.7867s0156, Bostr.3359s0144, Bostr.25219s0131, Bostr.19046s0051, Bostr.30275s0164, Bostr.0568s0260, Bostr.15774s0180, Bostr.29827s0202, Bostr.25542s0122, Bostr.10273s0487, Bostr.3288s0142, Bostr.3279s0010, Bostr.3640s0006, Bostr.23794s0712, Bostr.5325s0126, Bostr.15697s0448, Bostr.3359s0107, Bostr.28625s0075, Bostr.10040s0164, Bostr.6251s0164,
Bostr.25219s0418, Bostr.10689s0045, Bostr.3359s0066, Bostr.12659s0391, Bostr.2902s0123, Bostr.13671s0275, Bostr.20129s0480, Bostr.2902s0261, Bostr.6758s0011, Bostr.25993s0023, Bostr.13404s0008, Bostr.2021s0043, Bostr.2902s0216, Bostr.25004s0001, Bostr.25542s0131, Bostr.20903s0114, Bostr.2392s0037, Bostr.2902s0137, Bostr.25542s0041, Bostr.5325s0100, Bostr.30275s0074, Bostr.7867s0220, Bostr.13671s0056, Bostr.21418s0001, Bostr.25542s0130,
Bostr.7867s0237, Bostr.25993s0086, Bostr.7867s0259, Bostr.7867s0676, Bostr.22252s0199, Bostr.6758s0012, Bostr.0556s0154, Bostr.26675s0251, Bostr.25542s0064, Bostr.29827s0056, Bostr.20129s0535, Bostr.25219s0258, Bostr.22157s0088, Bostr.20903s0007, Bostr.4824s0069, Bostr.19424s0075, Bostr.18473s0286, Bostr.24340s0019, Bostr.10273s0429, Bostr.26833s0768, Bostr.10199s0089, Bostr.30275s0097, Bostr.25219s0417, Bostr.13553s0005, Bostr.7128s0433,
Bostr.0597s0182, Bostr.7867s1440, Bostr.7200s0128, Bostr.2902s0361, Bostr.1460s0169, Bostr.20129s0326, Bostr.26833s0048, Bostr.7867s0368, Bostr.3288s0038, Bostr.0556s0736, Bostr.29223s0002, Bostr.7200s0086, Bostr.7867s1439, Bostr.2570s0338, Bostr.22157s0132, Bostr.14419s0028, Bostr.0556s0773, Bostr.2902s0228, Bostr.16335s0035, Bostr.0568s0017, Bostr.22252s0053, Bostr.25463s0119, Bostr.15774s0107, Bostr.6251s0166, Bostr.19427s0039,
Bostr.3640s0126, Bostr.10040s0346, Bostr.11214s0005, Bostr.26326s0011, Bostr.23794s0071, Bostr.20129s0024, Bostr.10089s0019, Bostr.0556s0670, Bostr.26833s0225, Bostr.1025s0002, Bostr.25463s0207, Bostr.29044s0086, Bostr.25542s0062, Bostr.6864s0036, Bostr.13158s0261, Bostr.7867s0369, Bostr.15774s0254, Bostr.10273s0112, Bostr.27991s0036, Bostr.9600s0007, Bostr.19424s0945, Bostr.3640s0005, Bostr.23794s0857, Bostr.30275s0103, Bostr.26326s0143,
Bostr.7903s0062, Bostr.30275s0194, Bostr.12659s0168, Bostr.0568s0016, Bostr.7867s0319, Bostr.29827s0080, Bostr.10199s0046, Bostr.7903s0063, Bostr.22157s0075, Bostr.29223s0114, Bostr.0568s0243, Bostr.12722s0035, Bostr.10040s0046, Bostr.15774s0106, Bostr.23794s0408, Bostr.20129s0351, Bostr.5022s0052, Bostr.26675s0349, Bostr.7256s0001, Bostr.23794s0543, Bostr.22252s0157, Bostr.8169s0026, Bostr.20129s0414, Bostr.5022s0079, Bostr.15697s0369,
Bostr.3148s0081, Bostr.20903s0020, Bostr.2902s0066, Bostr.9638s0032, Bostr.3148s0065, Bostr.7200s0095, Bostr.19424s0094, Bostr.26675s0377, Bostr.9345s0034, Bostr.7867s0464, Bostr.1774s0037, Bostr.23794s0249, Bostr.10273s0082, Bostr.24513s0057, Bostr.13404s0007, Bostr.7867s0271, Bostr.11568s0035, Bostr.13404s0039, Bostr.0556s0365, Bostr.25219s0009, Bostr.7867s0476, Bostr.7867s0700, Bostr.0568s0568, Bostr.13671s0396, Bostr.10273s0234,
Bostr.20505s0168, Bostr.5342s0006, Bostr.7128s0167, Bostr.13083s0050, Bostr.30057s0107, Bostr.7128s0068, Bostr.7128s0368, Bostr.6251s0107, Bostr.22157s0073, Bostr.29827s0022, Bostr.25542s0194, Bostr.8819s0069, Bostr.0568s0182, Bostr.15697s0468, Bostr.18473s0114, Bostr.5763s0057, Bostr.10040s0331, Bostr.28574s0001, Bostr.29223s0005, Bostr.2902s0277, Bostr.11568s0039, Bostr.26675s0322, Bostr.25993s0504, Bostr.10199s0045, Bostr.13129s0482,
Bostr.26833s0443, Bostr.15860s0002, Bostr.23794s0078, Bostr.26326s0174, Bostr.24513s0106, Bostr.27895s0042, Bostr.24399s0056, Bostr.10040s0019, Bostr.6864s0130, Bostr.22592s0002, Bostr.7867s0939, Bostr.26833s0881, Bostr.23794s0414, Bostr.5325s0119, Bostr.30275s0158, Bostr.6922s0001, Bostr.26833s0741, Bostr.7365s0004, Bostr.7867s1535, Bostr.0556s0510, Bostr.6864s0087, Bostr.7128s0515, Bostr.2983s0070, Bostr.19424s1155, Bostr.2392s0043,
Bostr.20903s0108, Bostr.18351s0137, Bostr.7128s0072, Bostr.12659s0293, Bostr.22252s0207, Bostr.22157s0051, Bostr.29246s0027, Bostr.7128s0671, Bostr.1460s0200, Bostr.26527s0162, Bostr.25463s0252, Bostr.18351s0335, Bostr.25463s0320, Bostr.13671s0237, Bostr.7128s0689, Bostr.0556s0459, Bostr.0124s0080, Bostr.7903s0025, Bostr.25463s0403, Bostr.0556s0207, Bostr.7867s1438, Bostr.4825s0016, Bostr.18351s0416, Bostr.12659s0074, Bostr.30275s0193,
Bostr.20055s0053, Bostr.11793s0046, Bostr.25004s0002, Bostr.6864s0056, Bostr.26959s0181, Bostr.13553s0004, Bostr.12659s0402, Bostr.2902s0091, Bostr.26833s0143, Bostr.0568s0097, Bostr.22252s0022, Bostr.18473s0295, Bostr.26959s0403, Bostr.14216s0004, Bostr.24513s0184, Bostr.15774s0300, Bostr.6251s0057, Bostr.20129s0247, Bostr.22157s0127, Bostr.26833s0601, Bostr.0697s0005, Bostr.10273s0151, Bostr.15774s0139, Bostr.7867s1339, Bostr.23794s0116,
Bostr.19424s1098, Bostr.7903s0107, Bostr.22252s0335, Bostr.26326s0108, Bostr.25993s0168, Bostr.2902s0336, Bostr.13158s0140, Bostr.7867s0881, Bostr.25463s0350, Bostr.10199s0063, Bostr.13671s0023, Bostr.26959s0237, Bostr.13208s0050, Bostr.3148s0084, Bostr.27895s0059, Bostr.4824s0034, Bostr.6864s0018, Bostr.6864s0080, Bostr.3359s0026, Bostr.26326s0178, Bostr.7867s1057, Bostr.20129s0327, Bostr.26959s0153, Bostr.13671s0463, Bostr.25993s0083,
Bostr.26959s0085, Bostr.13158s0328, Bostr.7867s1518, Bostr.18473s0101, Bostr.25993s0512, Bostr.27895s0168, Bostr.27895s0163, Bostr.0568s0064, Bostr.25494s0036

Regulon: Bostr.26959s0184 targets
